MapMan bin: Nucleotide metabolism > deoxynucleotides > salvage pathway > thymidine kinase (TK1)
Species: Eucalyptus grandis
Database: MapMan bin assignment (PLAZA 5.0)
Identifier: 6.3.2.1
Parent bin: Nucleotide metabolism > deoxynucleotides > salvage pathway

Genes assigned to this bin (2):
- LOC104441490 (thymidine kinase a)
- LOC104434825 (thymidine kinase)
